Photosystem I in Prauserella marina DSM 45268

Genome GCF_002240355.1 (Actinomycetota); 1 of 17 orthologous groups present.

- Ycf37, Photosystem I assembly protein Ycf37, contains TPR repeats (COG5714): BAY61_RS18780 (WP_094168500.1, 1013 aa)
Not found in this genome: PsaA (COG5701), PsaB (COG5702), PsaC (COG5703), PsaD (COG5704), PsaE (COG5705), PsaF (COG5706), PsaI (COG5707), PsaJ (COG5708), PsaK (COG5709), PsaL (COG5710), PsaM (COG5711), Ycf4 (COG5712), Ycf3 (COG5713), Ycf33 (COG5715), LHCA5 (COG5743), PsaX (COG5745)
